S-adenosyl-L-methionine biosynthesis in Brettanomyces naardenensis

Class: Amino-acid biosynthesis. Proteins placed by automatic annotation (unreviewed entries).

Sub-pathway: S-adenosyl-L-methionine from L-methionine
Step 1 of 1: methionine adenosyltransferase (EC 2.5.1.6). Genes: BRENAR_LOCUS3836 (A0A448YQ86)
  L-methionine + ATP + H2O = S-adenosyl-L-methionine + phosphate + diphosphate [RHEA:21080]
